Nitrate reduction (assimilation) in Halomonas cerina

Class: Nitrogen metabolism. Proteins placed by automatic annotation (unreviewed entries).

Other members. Genes: FHR94_000918 (A0A839VAH4)
